EMBL GEMs Bacillus acidicola FJAT 2406: Mannan Metabolism
Organism: Bacillus acidicola FJAT 2406
3 reactions and 1 gene.
The model file names no subsystems; reactions are grouped by the subsystem or pathway that their identifiers have in BiGG, VMH, KEGG or MetaCyc, so a group may be only a fragment of its pathway.

- H2O + Mannotetraose -> D-Mannose + Mannotriose (beta-1,4) in the cytosol. Mannase, encoded by WP_066270690.1.
- H2O + Mannotriose (beta-1,4) -> D-Mannose + Mannobiose (beta-1,4) in the cytosol. Mannase, encoded by WP_066270690.1.
- H2O + Mannobiose (beta-1,4) -> 2 D-Mannose in the cytosol. Mannase, encoded by WP_066270690.1.